Aminoacyl-tRNA biosynthesis - Rousettus aegyptiacus (Egyptian rousette)
KEGG pathway ray00970
Organism: Rousettus aegyptiacus (Egyptian rousette) (Eukaryotes > Animals > Mammals > Chiroptera)
The steps and any description are KEGG's general ones. This genome's genes are matched to them by orthology.
Class: Genetic Information Processing > Translation

## Reactions
L-Tyrosine => L-Tyrosyl-tRNA(Tyr). ATP + L-Tyrosine + tRNA(Tyr) <=> AMP + Diphosphate + L-Tyrosyl-tRNA(Tyr) (R02918, EC 6.1.1.1). Catalysed by tyrosyl-tRNA synthetase: YARS2 (107498427), YARS1 (107513605).
L-Alanine => L-Alanyl-tRNA. ATP + L-Alanine + tRNA(Ala) <=> AMP + Diphosphate + L-Alanyl-tRNA (R03038, EC 6.1.1.7). Catalysed by alanyl-tRNA synthetase: AARS2 (107501985), AARS1 (107520523).
L-Arginine => L-Arginyl-tRNA(Arg). ATP + L-Arginine + tRNA(Arg) <=> AMP + Diphosphate + L-Arginyl-tRNA(Arg) (R03646, EC 6.1.1.19). Catalysed by arginyl-tRNA synthetase: RARS2 (107501742), RARS1 (107514073).
L-Asparagine => L-Asparaginyl-tRNA(Asn). ATP + L-Asparagine + tRNA(Asn) <=> AMP + Diphosphate + L-Asparaginyl-tRNA(Asn) (R03648, EC 6.1.1.22). Catalysed by asparaginyl-tRNA synthetase: NARS1 (107502199), NARS2 (107519175).
L-Asparaginyl-tRNA(Asn) => L-Aspartyl-tRNA(Asn). L-Asparaginyl-tRNA(Asn) + L-Glutamate + Orthophosphate + ADP <=> L-Aspartyl-tRNA(Asn) + L-Glutamine + ATP + H2O (R04212, EC 6.3.5.6). Catalysed by aspartyl-tRNA(Asn)/glutamyl-tRNA(Gln) amidotransferase subunit A: QRSL1 (107516211); aspartyl-tRNA(Asn)/glutamyl-tRNA(Gln) amidotransferase subunit B: GATB (107510747); aspartyl-tRNA(Asn)/glutamyl-tRNA(Gln) amidotransferase subunit C: GATC (107501250).
L-Cysteine => L-Cysteinyl-tRNA(Cys). ATP + L-Cysteine + tRNA(Cys) <=> AMP + Diphosphate + L-Cysteinyl-tRNA(Cys) (R03650, EC 6.1.1.16). Catalysed by cysteinyl-tRNA synthetase: CARS1 (107503219), CARS2 (107511118).
L-Glutamine => Glutaminyl-tRNA. ATP + L-Glutamine + tRNA(Gln) <=> AMP + Diphosphate + Glutaminyl-tRNA (R03652, EC 6.1.1.18). Catalysed by glutaminyl-tRNA synthetase: QARS1 (107513333).
Glutaminyl-tRNA => L-Glutamyl-tRNA(Gln). Glutaminyl-tRNA + L-Glutamate + Orthophosphate + ADP <=> L-Glutamyl-tRNA(Gln) + L-Glutamine + ATP + H2O (R03905, EC 6.3.5.7). Catalysed by aspartyl-tRNA(Asn)/glutamyl-tRNA(Gln) amidotransferase subunit A: QRSL1; aspartyl-tRNA(Asn)/glutamyl-tRNA(Gln) amidotransferase subunit B: GATB; aspartyl-tRNA(Asn)/glutamyl-tRNA(Gln) amidotransferase subunit C: GATC.
Glycine => Glycyl-tRNA(Gly). ATP + Glycine + tRNA(Gly) <=> AMP + Diphosphate + Glycyl-tRNA(Gly) (R03654, EC 6.1.1.14). Catalysed by glycyl-tRNA synthetase: GARS1 (107499551).
L-Histidine => L-Histidyl-tRNA(His). ATP + L-Histidine + tRNA(His) <=> AMP + Diphosphate + L-Histidyl-tRNA(His) (R03655, EC 6.1.1.21). Catalysed by histidyl-tRNA synthetase: HARS2 (107521554), HARS1 (107521558).
L-Isoleucine => L-Isoleucyl-tRNA(Ile). ATP + L-Isoleucine + tRNA(Ile) <=> AMP + Diphosphate + L-Isoleucyl-tRNA(Ile) (R03656, EC 6.1.1.5). Catalysed by isoleucyl-tRNA synthetase: IARS1 (107502055), IARS2 (107520827).
L-Leucine => L-Leucyl-tRNA. ATP + L-Leucine + tRNA(Leu) <=> AMP + Diphosphate + L-Leucyl-tRNA (R03657, EC 6.1.1.4). Catalysed by leucyl-tRNA synthetase: LARS1 (107500885), LARS2 (107509086).
L-Lysine => L-Lysyl-tRNA. ATP + L-Lysine + tRNA(Lys) <=> AMP + Diphosphate + L-Lysyl-tRNA (R03658, EC 6.1.1.6). Catalysed by lysyl-tRNA synthetase, class II: KARS1 (107502658).
L-Methionine => L-Methionyl-tRNA. ATP + L-Methionine + tRNA(Met) <=> AMP + Diphosphate + L-Methionyl-tRNA (R03659, EC 6.1.1.10). Catalysed by methionyl-tRNA synthetase: MARS1 (107501498), MARS2 (107503174).
L-Methionyl-tRNA + 10-Formyltetrahydrofolate <=> Tetrahydrofolate + N-Formylmethionyl-tRNA (R03940, EC 2.1.2.9). Catalysed by methionyl-tRNA formyltransferase: MTFMT (107508967).
L-Phenylalanine => L-Phenylalanyl-tRNA(Phe). ATP + L-Phenylalanine + tRNA(Phe) <=> AMP + Diphosphate + L-Phenylalanyl-tRNA(Phe) (R03660, EC 6.1.1.20). Catalysed by phenylalanyl-tRNA synthetase alpha chain: FARS2 (107505814), FARSA (107519447); phenylalanyl-tRNA synthetase beta chain: FARSB (107516728).
L-Proline => L-Prolyl-tRNA(Pro). ATP + L-Proline + tRNA(Pro) <=> AMP + Diphosphate + L-Prolyl-tRNA(Pro) (R03661, EC 6.1.1.15). Catalysed by prolyl-tRNA synthetase: PARS2 (107497943); bifunctional glutamyl/prolyl-tRNA synthetase: EPRS1 (107520850).
L-Serine => L-Seryl-tRNA(Ser). ATP + L-Serine + tRNA(Ser) <=> AMP + Diphosphate + L-Seryl-tRNA(Ser) (R03662, EC 6.1.1.11). Catalysed by seryl-tRNA synthetase: SARS1 (107516141), SARS2 (107520957).
L-Threonine => L-Threonyl-tRNA(Thr). ATP + L-Threonine + tRNA(Thr) <=> AMP + Diphosphate + L-Threonyl-tRNA(Thr) (R03663, EC 6.1.1.3). Catalysed by threonyl-tRNA synthetase: TARS1 (107498644), TARS2 (107499010), TARS3 (107515775).
L-Tryptophan => L-Tryptophanyl-tRNA(Trp). ATP + L-Tryptophan + tRNA(Trp) <=> AMP + Diphosphate + L-Tryptophanyl-tRNA(Trp) (R03664, EC 6.1.1.2). Catalysed by tryptophanyl-tRNA synthetase: WARS1 (107497570), WARS2 (107518831).
L-Valine => L-Valyl-tRNA(Val). ATP + L-Valine + tRNA(Val) <=> AMP + Diphosphate + L-Valyl-tRNA(Val) (R03665, EC 6.1.1.9). Catalysed by valyl-tRNA synthetase: VARS2 (107498088), VARS1 (107498479).
L-Aspartate => L-Aspartyl-tRNA(Asp). tRNA(Asp) + L-Aspartate + ATP <=> L-Aspartyl-tRNA(Asp) + Diphosphate + AMP (R05577, EC 6.1.1.12). Catalysed by aspartyl-tRNA synthetase: DARS2 (107512061), 107516294; aspartyl-tRNA synthetase: DARS1 (107511207).
L-Glutamate => L-Glutamyl-tRNA(Glu). tRNA(Glu) + L-Glutamate + ATP <=> L-Glutamyl-tRNA(Glu) + Diphosphate + AMP (R05578, EC 6.1.1.17). Catalysed by glutamyl-tRNA synthetase: EARS2 (107516088); bifunctional glutamyl/prolyl-tRNA synthetase: EPRS1.
L-Serine => L-Seryl-tRNA(Sec). ATP + L-Serine + tRNA(Sec) <=> AMP + Diphosphate + L-Seryl-tRNA(Sec) (R08218, EC 6.1.1.11). Catalysed by seryl-tRNA synthetase: SARS1, SARS2.
L-Seryl-tRNA(Sec) => O-Phosphoseryl-tRNA(Sec). L-Seryl-tRNA(Sec) + ATP <=> O-Phosphoseryl-tRNA(Sec) + ADP (R08223, EC 2.7.1.164). Catalysed by O-phosphoseryl-tRNA(Sec) kinase: PSTK (107515972).
O-Phosphoseryl-tRNA(Sec) => L-Selenocysteinyl-tRNA(Sec). O-Phosphoseryl-tRNA(Sec) + Selenophosphoric acid + H2O <=> L-Selenocysteinyl-tRNA(Sec) + 2 Orthophosphate (R08224, EC 2.9.1.2). Catalysed by O-phospho-L-seryl-tRNASec:L-selenocysteinyl-tRNA synthase: SEPSECS (107515716).
